beta-Alanine metabolism in uncultured Sulfuricurvum sp. RIFRC-1
Subsystem of Path2Models BMID000000142380, a genome-scale metabolic model of uncultured Sulfuricurvum sp. RIFRC-1. It holds 3 reactions and 3 genes.
The model assigns no subsystems; reactions are grouped by the KEGG pathway of their KEGG reaction, so a group may be only a fragment of its pathway. Arrows are two-way because the pipeline did not curate directions.

reaction | equation | compartment | EC | gene rule | PMID
S-adenosylmethioninamine:spermidine 3-aminopropyltransferase | H(+) + 5'-S-methyl-5'-thioadenosine + spermine(4+) <=> spermidine(3+) + S-adenosylmethioninaminium | intracellular | 2.5.1.16, 2.5.1.22 | B649_00430 | -
(R)-Pantoate:beta-alanine ligase (AMP-forming) | H(+) + diphosphate(3-) + AMP + (R)-pantothenate <=> beta-alanine zwitterion + ATP + (R)-pantoate | intracellular | 6.3.2.1 | B649_10655 | -
L-aspartate 1-carboxy-lyase (beta-alanine-forming) | H(+) + L-aspartate(1-) <=> CO(2) + beta-alanine zwitterion | intracellular | 4.1.1.11, 4.1.1.15 | B649_10785 | -

Genes: B649_00430, B649_10655, B649_10785